IMP biosynthesis via de novo pathway in Blautia obeum A2-162

Class: Purine metabolism. Proteins placed by automatic annotation (unreviewed entries).

Sub-pathway: N(1)-(5-phospho-D-ribosyl)glycinamide from 5-phospho-alpha-D-ribose 1-diphosphate
Step 1 of 2: amidophosphoribosyltransferase (EC 2.4.2.14). Genes: purF (CK5_31550, D4LUB5)
  5-phospho-beta-D-ribosylamine + L-glutamate + diphosphate = 5-phospho-alpha-D-ribose 1-diphosphate + L-glutamine + H2O [RHEA:14905]
Step 2 of 2: phosphoribosylamine--glycine ligase (EC 6.3.4.13). Genes: purD (CK5_10240, D4LY13)
  5-phospho-beta-D-ribosylamine + glycine + ATP = N(1)-(5-phospho-beta-D-ribosyl)glycinamide + ADP + phosphate + H(+) [RHEA:17453]

Sub-pathway: N(2)-formyl-N(1)-(5-phospho-D-ribosyl)glycinamide from N(1)-(5-phospho-D-ribosyl)glycinamide (10-formyl THF route)
Step 1 of 1: phosphoribosylglycinamide formyltransferase 1 (EC 2.1.2.2). Genes: purN (CK5_10230, D4LY12)
  N(1)-(5-phospho-beta-D-ribosyl)glycinamide + (6R)-10-formyltetrahydrofolate = N(2)-formyl-N(1)-(5-phospho-beta-D-ribosyl)glycinamide + (6S)-5,6,7,8-tetrahydrofolate + H(+) [RHEA:15053]

Sub-pathway: 5-amino-1-(5-phospho-D-ribosyl)imidazole from N(2)-formyl-N(1)-(5-phospho-D-ribosyl)glycinamide
Step 2 of 2: phosphoribosylformylglycinamidine cyclo-ligase (EC 6.3.3.1). Genes: purM (CK5_10220, D4LY11)
  2-formamido-N(1)-(5-O-phospho-beta-D-ribosyl)acetamidine + ATP = 5-amino-1-(5-phospho-beta-D-ribosyl)imidazole + ADP + phosphate + H(+) [RHEA:23032]

Sub-pathway: 5-amino-1-(5-phospho-D-ribosyl)imidazole-4-carboxylate from 5-amino-1-(5-phospho-D-ribosyl)imidazole (N5-CAIR route)
Step 2 of 2: 5-(carboxyamino)imidazole ribonucleotide mutase (EC 5.4.99.18). Genes: purE (CK5_10210, D4LY10)
  5-carboxyamino-1-(5-phospho-D-ribosyl)imidazole + H(+) = 5-amino-1-(5-phospho-D-ribosyl)imidazole-4-carboxylate [RHEA:13193]

Sub-pathway: 5-amino-1-(5-phospho-D-ribosyl)imidazole-4-carboxamide from 5-amino-1-(5-phospho-D-ribosyl)imidazole-4-carboxylate
Step 1 of 2: phosphoribosylaminoimidazolesuccinocarboxamide synthase (EC 6.3.2.6). Genes: purC (CK5_23060, D4LS83)
  5-amino-1-(5-phospho-D-ribosyl)imidazole-4-carboxylate + L-aspartate + ATP = (2S)-2-[5-amino-1-(5-phospho-beta-D-ribosyl)imidazole-4-carboxamido]succinate + ADP + phosphate + 2 H(+) [RHEA:22628]
Step 2 of 2: adenylosuccinate lyase (EC 4.3.2.2). Genes: CK5_21480 (D4LRV1)
  (2S)-2-[5-amino-1-(5-phospho-beta-D-ribosyl)imidazole-4-carboxamido]succinate = 5-amino-1-(5-phospho-beta-D-ribosyl)imidazole-4-carboxamide + fumarate [RHEA:23920]
  N(6)-(1,2-dicarboxyethyl)-AMP = fumarate + AMP [RHEA:16853]
